MapMan bin: RNA biosynthesis > transcriptional regulation > WRKY transcription factor activity > regulatory protein  (VQ) of WRKY activity
Species: Zea mays
Database: MapMan bin assignment (MapMan store resource 537)
Identifier: 15.5.22.2
Parent bin: RNA biosynthesis > transcriptional regulation > WRKY transcription factor activity

Genes assigned to this bin (11):
LOC100284623, LOC100280124, LOC100272484, Zm00001d030177, LOC100280592, LOC100216927, LOC100284920, LOC103631839, LOC100281143, LOC100281024, LOC103640885
